Organism: Stappia albiluteola. Proteins placed by automatic annotation (unreviewed entries).

Sub-pathway: chorismate from D-erythrose 4-phosphate and phosphoenolpyruvate
Step 2 of 7: 3-dehydroquinate synthase (EC 4.2.3.4). Genes: aroB (H2509_17725, A0A839AGI2)
  7-phospho-2-dehydro-3-deoxy-D-arabino-heptonate = 3-dehydroquinate + phosphate [RHEA:21968]
Step 3 of 7: 3-dehydroquinate dehydratase (EC 4.2.1.10). Genes: aroQ (H2509_04955, A0A839AA81)
  3-dehydroquinate = 3-dehydroshikimate + H2O [RHEA:21096]
Step 4 of 7: shikimate dehydrogenase (NADP(+)) (EC 1.1.1.25). Genes: aroE (H2509_17405, A0A839AJH4)
  shikimate + NADP(+) = 3-dehydroshikimate + NADPH + H(+) [RHEA:17737]
Step 5 of 7: shikimate kinase (EC 2.7.1.71). Genes: aroK (H2509_17720, A0A839AKI8)
  shikimate + ATP = 3-phosphoshikimate + ADP + H(+) [RHEA:13121]
Step 6 of 7: 3-phosphoshikimate 1-carboxyvinyltransferase (EC 2.5.1.19). Genes: aroA (H2509_07630, A0A839AC31)
  3-phosphoshikimate + phosphoenolpyruvate = 5-O-(1-carboxyvinyl)-3-phosphoshikimate + phosphate [RHEA:21256]
Step 7 of 7: chorismate synthase (EC 4.2.3.5). Genes: aroC (H2509_04210, A0A839AAV9)
  5-O-(1-carboxyvinyl)-3-phosphoshikimate = chorismate + phosphate [RHEA:21020]

Pathway: chorismate biosynthesis (metabolic intermediate biosynthesis) in Stappia albiluteola.
